Organism: Prunus mume
Source: PlantRegMap
Method: promoter scan with the factor's binding motif, no further support

Genes with the motif in their promoter (771):
LOC103343726, LOC103319959, LOC103326567, LOC103325089, LOC103328572, LOC103331637, LOC103337578, LOC103339530, LOC107880823, LOC103342951, LOC103321107, LOC103336886, LOC103323473, LOC103340577, LOC103332951, LOC103329813, LOC107881014, LOC103333480, LOC103334537, LOC107881094, LOC103336728, LOC103330348, LOC103325320, LOC103320121, LOC103334055,
LOC103338858, TRNAS-GCU, LOC103338925, LOC103339071, LOC103329802, LOC107880677, LOC103331107, LOC103339841, LOC103333229, LOC103325226, LOC103327029, LOC103336519, LOC103336733, LOC103321174, LOC103341300, LOC103335809, LOC103339808, LOC103331764, LOC103332060, LOC103320328, LOC103332932, LOC103339313, LOC103330601, LOC103324437, LOC103325813,
LOC103322883, LOC103339437, LOC103320273, LOC103334530, LOC103328170, LOC103334719, LOC103334507, LOC103335899, LOC103337142, LOC103324429, LOC103323285, LOC103324310, LOC103324150, LOC103332305, LOC103322048, LOC103334683, LOC103332793, LOC103328585, LOC103339376, LOC103320401, LOC103333642, LOC103318819, LOC103324333, LOC103320158, LOC103340091,
LOC103341894, LOC103326798, LOC103330146, LOC103337918, LOC103331935, LOC103332527, LOC103344301, LOC103329525, LOC103343420, LOC103320333, LOC103324886, ERS1, LOC103343198, LOC103324014, LOC103328796, LOC103335353, LOC103333042, LOC103341724, LOC103327299, LOC103332525, LOC103335146, LOC103328210, LOC103341036, LOC103341056, LOC103333366,
LOC103329194, LOC103329411, LOC103320060, LOC103340645, LOC103338041, LOC103326949, LOC103337481, LOC103329249, LOC103343243, LOC103339519, LOC103343321, LOC103319847, LOC103340233, LOC103319970, LOC103334041, LOC103328418, LOC103331981, LOC103324616, LOC103328894, LOC103328183, LOC103328772, LOC103336480, LOC103334536, LOC103335348, LOC103318641,
LOC103322062, LOC107880517, LOC103325050, LOC103336992, LOC103330047, LOC103333484, LOC103332732, LOC103331246, LOC103318733, LOC103341255, LOC103333198, LOC103335100, LOC103343437, LOC103335655, LOC103335658, LOC107880646, LOC103318858, LOC103323060, LOC103320821, LOC103341048, LOC107881490, LOC103340738, LOC103342437, LOC103331560, LOC103339618,
LOC107880270, LOC103319561, LOC103321415, LOC103335536, LOC103339387, LOC107881915, LOC103342819, LOC103319607, LOC103340585, LOC103342439, LOC103342210, LOC103322233, LOC103341556, LOC103339551, LOC107880936, LOC103344515, LOC103335877, LOC103337992, LOC103327586, LOC107881104, LOC103336036, LOC103320406, LOC103329216, LOC103333102, LOC103332089,
LOC103337960, LOC103318795, LOC103332101, LOC103335698, LOC103335954, LOC103322066, LOC103332146, LOC103336592, LOC103322791, LOC103341610, LOC103320455, LOC103319233, LOC103330957, LOC103343374, LOC103338537, LOC103327820, LOC103319588, LOC107881364, LOC103342030, LOC103329536, LOC103331542, LOC103324472, LOC107881324, LOC103320629, LOC103335476,
LOC103328857, LOC103340913, LOC103341880, LOC103334255, LOC103332474, LOC103318825, LOC103325359, LOC103339925, LOC103318615, LOC103332090, LOC103338948, LOC107880803, LOC103341647, LOC103329684, LOC103319914, LOC103332712, LOC103329999, LOC103322460, LOC103341571, LOC103340062, LOC103338962, LOC103326180, LOC103329199, LOC103325940, LOC103342657,
LOC103320561, LOC107880473, LOC103330990, LOC103337059, LOC103331388, LOC103325761, LOC103341199, LOC107880529, LOC103327344, LOC103342615, LOC103339206, LOC103329963, LOC103339813, LOC103343622, LOC103320175, LOC103334178, LOC103330542, LOC103328675, LOC103323977, LOC103334532, LOC103342275, LOC103336375, LOC103341911, LOC103321105, LOC103327218,
LOC103337261, LOC107881725, LOC103330449, LOC103323156, TRNAS-UGA, LOC103326308, LOC103319103, LOC103333572, LOC107881600, LOC103318690, LOC103337667, LOC103318852, LOC103331968, LOC103329351, LOC103333640, LOC103326954, LOC103328542, LOC103321991, LOC103327447, LOC103330220, LOC103322999, LOC103326018, LOC103328442, LOC103321846, LOC103337725,
LOC103342569, LOC103332689, LOC103338585, LOC103343924, LOC103333353, LOC103320059, LOC103330075, LOC103321986, LOC103322001, LOC103339742, LOC103336843, LOC103322624, LOC103340123, LOC103333473, LOC103326527, LOC103324112, LOC103326791, LOC103324660, LOC103337423, LOC103323486, LOC103341595, LOC107880533, LOC103341023, LOC103337853, LOC103335967,
LOC103341197, LOC103332590, LOC103339524, LOC103332730, LOC103334596, LOC103330461, LOC103331063, LOC103323223, TRNAN-GUU, LOC107881585, LOC103338774, LOC103328232, LOC107881207, LOC103318992, LOC103343136, LOC103338290, LOC103320756, LOC103332977, LOC103328005, LOC103327886, LOC103324735, LOC103341423, LOC103318667, LOC103343852, LOC103339733,
LOC103337429, TRNAT-CGU, LOC103324384, LOC103323764, LOC107881423, LOC103328387, LOC103339435, LOC103323991, LOC103340242, LOC103329668, LOC103328381, LOC103324460, LOC103322163, LOC103325045, LOC103342855, LOC103337785, LOC103331263, LOC103326953, LOC103335844, LOC103331206, LOC103340867, LOC103323757, LOC103339809, LOC103331678, LOC103326594,
LOC103341085, LOC103327927, LOC103342730, LOC103336630, LOC103337177, LOC103337117, LOC103335289, LOC103329281, LOC103323041, LOC103325219, LOC107881948, LOC103327922, LOC103328145, LOC103325548, LOC103342342, LOC103330162, LOC103339842, LOC103333415, LOC103332949, LOC103323033, LOC103320315, LOC107881310, LOC103319771, LOC103331217, LOC103336786,
LOC103335455, LOC103322526, LOC103343078, LOC103329721, LOC103335979, LOC103324603, LOC103341815, LOC103341308, LOC103320563, LOC103343649, LOC103337678, LOC103335123, LOC103334458, LOC103334325, LOC103321030, LOC103325559, LOC103340430, LOC103342599, LOC103342037, LOC103343033, LOC103320557, LOC103324659, LOC103329896, LOC103330447, LOC103321454,
LOC103322093, LOC103341359, LOC103320919, LOC103329229, LOC103338812, LOC103324251, LOC107881796, LOC103329794, LOC103318671, LOC103332029, TRNAR-UCG, LOC103327573, LOC103329462, LOC103337743, LOC103333419, LOC103321230, LOC103318624, LOC103344253, LOC103341706, LOC103329519, LOC103321525, LOC107880815, LOC103332715, LOC103325860, LOC103339937,
LOC103325046, LOC103336830, LOC103337479, LOC103323151, LOC103327536, LOC103327226, LOC103336402, TRNAG-GCC, LOC103328926, LOC103339613, LOC103340104, LOC103339419, LOC103329666, LOC103320537, LOC103330005, LOC103329198, LOC103336610, LOC103336927, LOC107880747, LOC103330381, LOC103329593, LOC103322668, LOC103327541, LOC103333027, LOC103332406,
LOC103321488, LOC103336582, LOC103334914, LOC103326542, LOC107881718, LOC103333327, TRNAR-ACG, LOC103337735, LOC103322635, LOC103327318, LOC103342414, LOC103322044, LOC103332303, LOC103328990, LOC103338516, LOC103327647, LOC103334636, LOC103340024, LOC103334036, LOC103343278, LOC107880683, LOC103341695, LOC103326459, LOC103332675, LOC103338967,
LOC103341205, LOC103340570, LOC103333604, LOC103320939, LOC103320691, LOC103321486, TRNAC-GCA, LOC103342004, LOC103318972, LOC103322653, LOC103337786, LOC103339257, LOC103319712, LOC103333243, LOC103334362, LOC103330763, LOC103340179, LOC103323453, LOC103324911, LOC103331847, LOC103322325, LOC103341071, LOC103327038, LOC103342656, LOC103319293,
LOC103342814, LOC103322539, LOC103319839, LOC107881138, LOC103326116, LOC103336124, LOC103333538, LOC103332344, LOC103341816, LOC103326848, LOC103340935, LOC107880812, LOC103320030, LOC103329287, LOC103322626, LOC103334087, LOC103325087, LOC103318635, LOC103330500, LOC103329787, LOC107880950, LOC103336802, LOC103319429, LOC103332894, LOC103320843,
LOC103335040, LOC103332874, LOC103337559, LOC103327828, LOC103334278, LOC103322640, LOC103324160, LOC107881964, LOC103330191, LOC103323785, LOC103337378, LOC103332196, LOC103343837, LOC103332508, LOC103340595, LOC103321083, LOC107881154, LOC103341887, LOC103343717, LOC103336304, LOC103336533, LOC103324738, LOC103326182, LOC103338098, LOC103339590,
LOC107881080, LOC103321555, LOC103338642, LOC103343592, LOC103334635, LOC107881566, LOC103340740, LOC103322953, LOC103328204, LOC103320283, LOC103319197, LOC103318836, LOC103330611, LOC103319815, LOC103340676, LOC103338682, LOC103341292, LOC107880308, LOC103326857, LOC103329055, LOC103330600, LOC103328535, LOC103338031, LOC103334800, LOC103337240,
LOC103319422, LOC103334334, LOC103341906, LOC103321011, LOC103329322, LOC103341075, TRNAG-UCC, LOC103319852, LOC103319004, LOC103328532, LOC103334268, LOC103328596, LOC103338328, LOC103335994, LOC103325383, LOC103339775, LOC103322417, LOC103319175, LOC103329669, LOC103323109, LOC103338819, LOC103326555, LOC103326109, LOC107881217, LOC103325264,
LOC103329624, LOC103343012, TRNAY-GUA, LOC103342729, LOC103335128, LOC103331844, LOC103335916, LOC103335604, LOC103339700, LOC103335950, LOC103332584, LOC103322461, LOC103321730, LOC103319821, LOC103341780, LOC103335663, LOC103327621, LOC103322971, LOC103341337, LOC103329728, LOC103340690, LOC103341781, LOC107881360, LOC103324010, LOC103319178,
LOC103337112, LOC103319055, LOC103340489, LOC103332340, LOC103343652, LOC103337557, LOC103333669, LOC103331945, LOC103333668, LOC103342571, LOC103344043, LOC103330260, LOC103318861, LOC103321189, LOC103328958, LOC103321873, LOC103334430, LOC103341754, LOC103335501, LOC103321323, LOC103341239, LOC103341794, LOC103342057, LOC103325560, LOC103330459,
LOC103322380, TRNAD-GUC, LOC103333957, LOC103334211, LOC103327873, LOC103333958, LOC103328946, LOC103344606, LOC107881427, LOC103335043, LOC103327373, LOC103326609, LOC103341709, LOC103318712, LOC103334205, LOC103318884, LOC103338646, LOC103326672, LOC103327170, LOC103329765, LOC103324008, LOC103324810, LOC103322906, LOC103333977, LOC103327913,
LOC107882095, LOC103322944, LOC103334638, LOC103333482, LOC103326430, LOC103337891, LOC103336233, LOC103323814, LOC103325562, LOC103336636, LOC103341212, LOC103331188, LOC103331950, LOC103335171, LOC103326389, LOC103330624, LOC103330649, LOC103328256, LOC103342132, LOC107880814, LOC103331277, LOC103329026, LOC103335263, LOC103339336, LOC103342608,
LOC103320752, LOC103323569, LOC103341965, LOC103331564, LOC103323910, LOC103333128, LOC103328723, LOC103337124, LOC103332733, LOC103320297, LOC103323227, LOC103341555, LOC103336033, LOC103325865, LOC103320434, LOC103320013, LOC103328740, LOC103338649, LOC103320565, LOC103333441, LOC103325816, LOC107880092, LOC103334035, LOC103328025, LOC103326738,
LOC103335497, LOC103332269, LOC103341290, LOC103329418, LOC103321012, LOC103322077, LOC103320460, LOC103326401, LOC107880908, LOC103328198, LOC103333585, LOC103340268, LOC103340553, LOC103341817, LOC103326855, LOC103321611, LOC103319168, LOC103344238, LOC103324097, LOC103326894, LOC103341489, LOC103333345, LOC103332420, LOC103323004, LOC103330651,
LOC103342574, LOC103342120, LOC103334276, LOC103343957, LOC103322656, LOC103328388, LOC103322752, LOC103334279, LOC103330713, LOC103332349, LOC103342766, LOC103325658, LOC103318550, LOC103330389, LOC103334007, LOC103325317, LOC103319076, LOC103342332, LOC103340571, LOC103329147, LOC103337262

Regulon: LOC103334394 targets
